MapMan bin: Solute transport > carrier-mediated transport > APC superfamily > AAAP family > amino acid transporter (ANT)
Species: Lactuca sativa
Database: MapMan bin assignment (PLAZA 5.0)
Identifier: 24.2.3.4.4
Parent bin: Solute transport > carrier-mediated transport > APC superfamily > AAAP family

Genes assigned to this bin (2):
- Lsat_1_v5_gn_7_1541
- Lsat_1_v5_gn_2_73761
